EMBL GEMs Corynebacterium timonense 5401744: Cell Envelope Biosynthesis
Organism: Corynebacterium timonense 5401744
62 reactions and 34 genes.
The model file names no subsystems; reactions are grouped by the subsystem or pathway that their identifiers have in BiGG, VMH, KEGG or MetaCyc, so a group may be only a fragment of its pathway.

- 2 D-Alanine + ATP <-> ADP + D-Alanyl-D-alanine + H+ + Phosphate in the cytosol. D-alanine-D-alanine ligase (reversible) (EC 6.3.2.4), encoded by WP_019194947.1.
- D-Alanyl-D-alanine + ATP + UDP-N-acetylmuramoyl-L-alanyl-D-gamma-glutamyl-meso-2,6-diaminopimelate -> ADP + H+ + Phosphate + UDP-N-acetylmuramoyl-L-alanyl-D-glutamyl-meso-2,6-diaminopimeloyl-D-alanyl-D-alanine in the cytosol. UDP-N-acetylmuramoyl-L-alanyl-D-glutamyl-meso-2,6-diaminopimeloyl-D-alanyl-D-alanine synthetase (EC 6.3.2.10), encoded by WP_019193093.1.
- Undecaprenyl phosphate + UDP-N-acetylmuramoyl-L-alanyl-D-glutamyl-meso-2,6-diaminopimeloyl-D-alanyl-D-alanine -> Undecaprenyl-diphospho-N-acetylmuramoyl-L-alanyl-D-glutamyl-meso-2,6-diaminopimeloyl-D-alanyl-D-alanine + UMP in the cytosol. Phospho-N-acetylmuramoyl-pentapeptide-transferase (meso-2,6-diaminopimelate) (EC 2.7.8.13), encoded by WP_019193092.1.
- UDP-N-acetyl-D-glucosamine + Undecaprenyl-diphospho-N-acetylmuramoyl-L-alanyl-D-glutamyl-meso-2,6-diaminopimeloyl-D-alanyl-D-alanine -> H+ + Undecaprenyl-diphospho-N-acetylmuramoyl-(N-acetylglucosamine)-L-ala-D-glu-meso-2,6-diaminopimeloyl-D-ala-D-ala + UDP in the cytosol. UDP-N-acetylglucosamine-N-acetylmuramyl-(pentapeptide)pyrophosphoryl-undecaprenol N-acetylglucosamine transferase (EC 2.4.1.227), encoded by WP_040420791.1.
- ATP [cytosol] + CoA [cytosol] + Decanoate (n-C10:0) [periplasm] + H+ [periplasm] -> AMP [cytosol] + Decanoyl-CoA (n-C10:0CoA) [cytosol] + H+ [cytosol] + Diphosphate [cytosol]. Fatty-acid-CoA ligase (decanoate transport via vectoral Co-A coupling), encoded by WP_019193234.1 or WP_019193291.1 or WP_019193834.1 or WP_019193836.1 or WP_019195042.1.
- Decanoyl-CoA (n-C10:0CoA) + H2O -> CoA + Decanoate (n-C10:0) + H+ in the cytosol. Fatty-acid-CoA thioesterase (decanoate) (EC 3.1.2.2), no gene assigned.
- Acyl carrier protein + ATP + Decanoate (n-C10:0) -> AMP + Decanoyl-ACP (n-C10:0ACP) + Diphosphate in the cytosol. Acyl-[acyl-carrier-protein] synthetase  (n-C10:0) (EC 6.2.1.20), encoded by WP_019193234.1.
- Decanoyl-ACP (n-C10:0ACP) + H+ + Malonyl-[acyl-carrier protein] -> 3-Oxododecanoyl-[acyl-carrier protein] + Acyl carrier protein + CO2 in the cytosol. 3-oxoacyl-[acyl-carrier-protein] synthase (n-C12:0) (EC 2.3.1.86), no gene assigned.
- 3-Oxododecanoyl-[acyl-carrier protein] + H+ + NADPH <-> (R)-3-Hydroxydodecanoyl-[acyl-carrier protein] + NADP+ in the cytosol. 3-oxoacyl-[acyl-carrier-protein] reductase (n-C12:0) (EC 2.3.1.86), encoded by WP_019193393.1 or WP_019194153.1 or WP_019194870.1.
- (R)-3-Hydroxydodecanoyl-[acyl-carrier protein] -> H2O + Trans-Dodec-2-enoyl-[acyl-carrier protein] in the cytosol. 3-hydroxyacyl-[acyl-carrier-protein] dehydratase (n-C12:0) (EC 4.2.1.59), no gene assigned.
- H+ + NADH + Trans-Dodec-2-enoyl-[acyl-carrier protein] -> Dodecanoyl-ACP (n-C12:0ACP) + NAD+ in the cytosol. Enoyl-[acyl-carrier-protein] reductase (NADH) (n-C12:0) (EC 2.3.1.-), encoded by WP_019193365.1.
- Acyl carrier protein + ATP + Tetradecanoate (n-C14:0) -> AMP + Myristoyl-ACP (n-C14:0ACP) + Diphosphate in the cytosol. Acyl-[acyl-carrier-protein] synthetase (n-C14:0) (EC 6.2.1.20), encoded by WP_019193234.1.
- Acyl carrier protein + ATP + Tetradecenoate (n-C14:1) -> AMP + Diphosphate + Cis-tetradec-7-enoyl-[acyl-carrier protein] (n-C14:1) in the cytosol. Acyl-[acyl-carrier-protein] synthetase  (n-C14:1) (EC 6.2.1.20), encoded by WP_019193234.1.
- Acyl carrier protein + ATP + Hexadecanoate (n-C16:0) -> AMP + Palmitoyl-ACP (n-C16:0ACP) + Diphosphate in the cytosol. Acyl-[acyl-carrier-protein] synthetase  (n-C16:0) (EC 6.2.1.20), encoded by WP_019193234.1.
- Acyl carrier protein + ATP + Hexadecenoate (n-C16:1) -> AMP + Cis-hexadec-9-enoyl-[acyl-carrier protein] (n-C16:1) + Diphosphate in the cytosol. Acyl-[acyl-carrier-protein] synthetase  (n-C16:1), encoded by WP_019193234.1.
- Acyl carrier protein + ATP + Octadecenoate (n-C18:1) -> AMP + Cis-octadec-11-enoyl-[acyl-carrier protein] (n-C18:1) + Diphosphate in the cytosol. Acyl-[acyl-carrier-protein] synthetase  (n-C18:1), encoded by WP_019193234.1.
- Acyl carrier protein + ATP + Octadecanoate (n-C18:0) -> AMP + Octadecanoyl-ACP (n-C18:0ACP) + Diphosphate in the cytosol. Acyl-[acyl-carrier-protein] synthetase  (n-C18:0) (EC 6.2.1.20), encoded by WP_019193234.1.
- Acyl carrier protein + ATP + Dodecanoate (n-C12:0) -> AMP + Dodecanoyl-ACP (n-C12:0ACP) + Diphosphate in the cytosol. Acyl-[acyl-carrier-protein] synthetase  (n-C12:0) (EC 6.2.1.), encoded by WP_019193234.1.
- ATP [cytosol] + CoA [cytosol] + Dodecanoate (n-C12:0) [periplasm] + H+ [periplasm] -> AMP [cytosol] + Dodecanoyl-CoA (n-C12:0CoA) [cytosol] + H+ [cytosol] + Diphosphate [cytosol]. Fatty-acid-CoA ligase (dodecanoate transport via vectoral Co-A coupling), encoded by WP_019193234.1 or WP_019193291.1 or WP_019193834.1 or WP_019193836.1 or WP_019195042.1.
- ATP [cytosol] + CoA [cytosol] + H+ [periplasm] + Tetradecanoate (n-C14:0) [periplasm] -> AMP [cytosol] + H+ [cytosol] + Diphosphate [cytosol] + Tetradecanoyl-CoA (n-C14:0CoA) [cytosol]. Fatty-acid-CoA ligase (tetradecanoate transport via vectoral Co-A coupling), encoded by WP_019193234.1 or WP_019193291.1 or WP_019193834.1 or WP_019193836.1 or WP_019195042.1.
- H2O + Tetradecanoyl-CoA (n-C14:0CoA) -> CoA + H+ + Tetradecanoate (n-C14:0) in the cytosol. Fatty-acid-CoA thioesterase (tetradecanoate) (EC 3.1.2.2), encoded by WP_019195077.1.
- ATP [cytosol] + CoA [cytosol] + H+ [periplasm] + Tetradecenoate (n-C14:1) [periplasm] -> AMP [cytosol] + H+ [cytosol] + Diphosphate [cytosol] + Tetradecenoyl-CoA (n-C14:1CoA) [cytosol]. Fatty-acid-CoA ligase (tetradecenoate transport via vectoral Co-A coupling), encoded by WP_019193234.1 or WP_019193834.1 or WP_019193836.1 or WP_019195042.1.
- H2O + Tetradecenoyl-CoA (n-C14:1CoA) -> CoA + H+ + Tetradecenoate (n-C14:1) in the cytosol. Fatty-acid-CoA thioesterase (tetradecenoate), no gene assigned.
- ATP [cytosol] + CoA [cytosol] + H+ [periplasm] + Hexadecanoate (n-C16:0) [periplasm] -> AMP [cytosol] + H+ [cytosol] + Palmitoyl-CoA (n-C16:0CoA) [cytosol] + Diphosphate [cytosol]. Fatty-acid-CoA ligase (hexadecanoate transport via vectoral Co-A coupling), encoded by WP_019193234.1 or WP_019193291.1 or WP_019193834.1 or WP_019193836.1 or WP_019195042.1.
- H2O + Palmitoyl-CoA (n-C16:0CoA) -> CoA + H+ + Hexadecanoate (n-C16:0) in the cytosol. Fatty-acid-CoA thioesterase (hexadecanoate) (EC 3.1.2.22), encoded by WP_019195077.1.
- ATP [cytosol] + CoA [cytosol] + H+ [periplasm] + Hexadecenoate (n-C16:1) [periplasm] -> AMP [cytosol] + H+ [cytosol] + Hexadecenoyl-CoA (n-C16:1CoA) [cytosol] + Diphosphate [cytosol]. Fatty-acid-CoA ligase (hexadecenoate transport via vectoral Co-A coupling), encoded by WP_019193234.1 or WP_019193834.1 or WP_019193836.1 or WP_019195042.1.
- H2O + Hexadecenoyl-CoA (n-C16:1CoA) -> CoA + H+ + Hexadecenoate (n-C16:1) in the cytosol. Fatty-acid-CoA thioesterase (hexadecenoate), encoded by WP_019195077.1.
- ATP [cytosol] + CoA [cytosol] + H+ [periplasm] + Octadecanoate (n-C18:0) [periplasm] -> AMP [cytosol] + H+ [cytosol] + Diphosphate [cytosol] + Stearoyl-CoA (n-C18:0CoA) [cytosol]. Fatty-acid-CoA ligase (octadecanoate transport via vectoral Co-A coupling), encoded by WP_019193234.1 or WP_019193834.1 or WP_019193836.1 or WP_019195042.1.
- H2O + Stearoyl-CoA (n-C18:0CoA) -> CoA + H+ + Octadecanoate (n-C18:0) in the cytosol. Fatty-acid-CoA thioesterase (octadecanoate) (EC 3.1.2.2), no gene assigned.
- ATP [cytosol] + CoA [cytosol] + H+ [periplasm] + Octadecenoate (n-C18:1) [periplasm] -> AMP [cytosol] + H+ [cytosol] + Octadecenoyl-CoA (n-C18:1CoA) [cytosol] + Diphosphate [cytosol]. Fatty-acid-CoA ligase (octadecenoate transport via vectoral Co-A coupling), encoded by WP_019193234.1 or WP_019193834.1 or WP_019193836.1 or WP_019195042.1.
- H2O + Octadecenoyl-CoA (n-C18:1CoA) -> CoA + H+ + Octadecenoate (n-C18:1) in the cytosol. Fatty-acid-CoA thioesterase (octadecenoate), no gene assigned.
- ATP [cytosol] + CoA [cytosol] + H+ [periplasm] + Hexanoate (n-C6:0) [periplasm] -> AMP [cytosol] + H+ [cytosol] + Hexanoyl-CoA (n-C6:0CoA) [cytosol] + Diphosphate [cytosol]. Fatty-acid-CoA ligase (hexanoate transport via vectoral Co-A coupling), encoded by WP_019193234.1 or WP_019193291.1 or WP_019193834.1 or WP_019193836.1 or WP_019195042.1.
- ATP [cytosol] + CoA [cytosol] + H+ [periplasm] + Octanoate (n-C8:0) [periplasm] -> AMP [cytosol] + H+ [cytosol] + Octanoyl-CoA (n-C8:0CoA) [cytosol] + Diphosphate [cytosol]. Fatty-acid-CoA ligase (octanoate transport via vectoral Co-A coupling), encoded by WP_019193234.1 or WP_019193291.1 or WP_019193834.1 or WP_019193836.1 or WP_019195042.1.
- Acetyl-CoA + D-Glucosamine 1-phosphate -> N-Acetyl-D-glucosamine 1-phosphate + CoA + H+ in the cytosol. Glucosamine-1-phosphate N-acetyltransferase (EC 2.3.1.157), encoded by WP_019194140.1.
- N-Acetyl-D-glucosamine 1-phosphate + H+ + UTP -> Diphosphate + UDP-N-acetyl-D-glucosamine in the cytosol. UDP-N-acetylglucosamine diphosphorylase (EC 2.7.7.23), encoded by WP_019194140.1.
- Phosphoenolpyruvate + UDP-N-acetyl-D-glucosamine -> Phosphate + UDP-N-acetyl-3-O-(1-carboxyvinyl)-D-glucosamine in the cytosol. UDP-N-acetylglucosamine 1-carboxyvinyltransferase (EC 2.5.1.7), encoded by WP_019195051.1.
- H+ + NADPH + UDP-N-acetyl-3-O-(1-carboxyvinyl)-D-glucosamine -> NADP+ + UDP-N-acetylmuramate in the cytosol. UDP-N-acetylenolpyruvoylglucosamine reductase (EC 1.3.1.98), encoded by WP_040421027.1.
- L-Alanine + ATP + UDP-N-acetylmuramate -> ADP + H+ + Phosphate + UDP-N-acetylmuramoyl-L-alanine in the cytosol. UDP-N-acetylmuramoyl-L-alanine synthetase (EC 6.3.2.8), encoded by WP_019193088.1.
- ATP + D-Glutamate + UDP-N-acetylmuramoyl-L-alanine -> ADP + H+ + Phosphate + UDP-N-acetylmuramoyl-L-alanyl-D-glutamate in the cytosol. UDP-N-acetylmuramoyl-L-alanyl-D-glutamate synthetase (EC 6.3.2.9), encoded by WP_019193091.1.
- Meso-2,6-Diaminoheptanedioate + ATP + UDP-N-acetylmuramoyl-L-alanyl-D-glutamate -> ADP + H+ + Phosphate + UDP-N-acetylmuramoyl-L-alanyl-D-gamma-glutamyl-meso-2,6-diaminopimelate in the cytosol. UDP-N-acetylmuramoyl-L-alanyl-D-glutamyl-meso-2,6-diaminopimelate synthetase (EC 6.3.2.13), encoded by WP_019193733.1 or WP_081582842.1.
- CTP + D-Glucose 1-phosphate + H+ <-> Diphosphate + CDP-glucose in the cytosol. Alpha-D-glucose cytidylyltransferase (EC 2.7.7.33), no gene assigned.
- CDP-glucose -> H2O + CDP-4-dehydro-6-deoxy-D-glucose in the cytosol. CDP glucose 4 6 dehydratase (EC 4.2.1.45), no gene assigned.
- H+ + NADH + CDP-4-dehydro-6-deoxy-D-glucose -> H2O + NAD+ + CDP-4-dehydro-3-6-dideoxy-D-glucose in the cytosol. CDP 4 dehydro 6 deoxyglucose reductase, no gene assigned.
- H+ + NADH + CDP-4-dehydro-3-6-dideoxy-D-glucose -> NAD+ + CDP-abequose in the cytosol. CDP abequose synthase, no gene assigned.
- CDP-abequose + Undecaprenyl diphosphate galactose-rhamnose-mannose -> CDP + H+ + Undecaprenyl diphosphate galactose-rhamnose-mannose-abequose in the cytosol. Abequosyl transferase, no gene assigned.
- Acetyl-CoA + Undecaprenyl diphosphate galactose-rhamnose-mannose-abequose -> CoA + Undecaprenyl diphosphate galactose-rhamnose-mannose-abequose-acetyl in the cytosol. O-antigen Acetyl-Transferase, no gene assigned.
- DTTP + D-Glucose 1-phosphate + H+ -> DTDPglucose + Diphosphate in the cytosol. Glucose-1-phosphate thymidylyltransferase (EC 2.7.7.24), encoded by WP_019193795.1.
- DTDPglucose -> DTDP-4-dehydro-6-deoxy-D-glucose + H2O in the cytosol. DTDPglucose 4,6-dehydratase (EC 4.2.1.46), encoded by WP_019193712.1 or WP_040421025.1.
- DTDP-4-dehydro-6-deoxy-D-glucose -> DTDP-4-dehydro-6-deoxy-L-mannose in the cytosol. DTDP-4-dehydrorhamnose 3,5-epimerase (EC 5.1.3.13), no gene assigned.
- DTDP-4-dehydro-6-deoxy-L-mannose + H+ + NADPH -> DTDP-L-rhamnose + NADP+ in the cytosol. DTDP-4-dehydrorhamnose reductase (EC 1.1.1.133), encoded by WP_040421164.1.
- DTDP-L-rhamnose + Undecaprenyl diphosphate galactose -> DTDP + H+ + Undecaprenyl diphosphate galactose-rhamnose in the cytosol. Rhamnosyl transferase, no gene assigned.
- GDP-D-mannose + Undecaprenyl diphosphate galactose-rhamnose -> GDP + H+ + Undecaprenyl diphosphate galactose-rhamnose-mannose in the cytosol. Mannosyl transferase, no gene assigned.
- D-Glucose 1-phosphate + H+ + UTP -> Diphosphate + UDPglucose in the cytosol. UTP-glucose-1-phosphate uridylyltransferase (irreversible) (EC 2.7.7.9), encoded by WP_019194208.1.
- H2O + 2 NAD+ + UDPglucose -> 3 H+ + 2 NADH + UDP-D-glucuronate in the cytosol. UDPglucose 6-dehydrogenase (EC 1.1.1.22), encoded by WP_040421696.1.
- D-Fructose 6-phosphate + L-Glutamine -> D-Glucosamine 6-phosphate + L-Glutamate in the cytosol. Glutamine-fructose-6-phosphate transaminase (EC 2.6.1.16), encoded by WP_081582887.1.
- D-Glutamate <-> L-Glutamate in the cytosol. Glutamate racemase (EC 5.1.1.3), encoded by WP_019193410.1.
- GDP + H+ + D-Mannose 1-phosphate -> GDP-D-mannose + Phosphate in the cytosol. Mannose-1-phosphate guanylyltransferase (GDP) (EC 2.7.7.22), encoded by WP_019194425.1.
- GDP-D-mannose + H2O -> GDP + H+ + D-Mannose in the cytosol. GDP-mannose mannosyl hydrolase, no gene assigned.
- H2O + 1D-myo-Inositol 1-phosphate -> Myo-Inositol + Phosphate in the cytosol. Myo-inositol 1-phosphatase (EC 3.1.3.25), encoded by WP_019193043.1 or WP_040420718.1 or WP_051011511.1.
- H2O + Undecaprenyl diphosphate -> H+ + Phosphate + Undecaprenyl phosphate in the cytosol. Undecaprenyl-diphosphatase, encoded by WP_081582974.1.
- 2 H+ + Undecaprenyl phosphate + UDPgalactose -> UMP + Undecaprenyl diphosphate galactose in the cytosol. Undecaprenol-phosphate galactosephosphotransferase, no gene assigned.
- Undecaprenyl phosphate [extracellular space] -> Undecaprenyl phosphate [cytosol]. Undecaprenyl phosphate transport (external to cytoplasm), no gene assigned.